RNA polymerase in Dolosigranulum pigrum KPL3911

Genome GCF_017655965.1 (Bacilli); 8 of 16 orthologous groups present.

- RpoA, DNA-directed RNA polymerase, alpha subunit/40 kD subunit (COG0202): FE337_RS01105 (WP_004635002.1, 313 aa)
- RpoB, DNA-directed RNA polymerase, beta subunit/140 kD subunit (COG0085): FE337_RS08535 (WP_077862952.1, 1190 aa)
- RpoC, DNA-directed RNA polymerase, beta' subunit/160 kD subunit (COG0086): FE337_RS08530 (WP_208966436.1, 1215 aa)
- RpoD, DNA-directed RNA polymerase, sigma subunit (sigma70/sigma32) (COG0568): FE337_RS04615 (WP_004636199.1, 370 aa)
- RpoE, DNA-directed RNA polymerase specialized sigma subunit, sigma24 family (COG1595): FE337_RS00325 (WP_208966482.1, 195 aa)
- RpoE, DNA-directed RNA polymerase, delta subunit (COG3343): FE337_RS01880 (WP_004634750.1, 172 aa)
- RpoN, DNA-directed RNA polymerase specialized sigma subunit, sigma54 homolog (COG1508): FE337_RS00860 (WP_004635085.1, 426 aa), FE337_RS08665 (WP_208966447.1, 430 aa)
- RpoZ, DNA-directed RNA polymerase, subunit K/omega (COG1758): FE337_RS03150 (WP_004636574.1, 74 aa)
Not found in this genome: RpoEps (COG5503), RpoF (COG1460), FliA (COG1191), RPB5 (COG2012), RPB7 (COG1095), RPB9 (COG1594), RPB11 (COG1761), RPC10 (COG1996)
